Folate biosynthesis in Celerinatantimonas diazotrophica

Genome GCF_914590485.1 (Gammaproteobacteria); 8 of 9 orthologous groups present.

- FolE, GTP cyclohydrolase I (COG0302; EC 3.5.4.16): LDO33_RS09645 (WP_131913402.1, 218 aa)
  GTP + H2O = 7,8-dihydroneopterin 3'-triphosphate + formate + H(+)
- FolE2, GTP cyclohydrolase II (COG1469; EC 3.5.4.16): LDO33_RS16045 (WP_131912432.1, 305 aa)
  GTP + H2O = 7,8-dihydroneopterin 3'-triphosphate + formate + H(+)
- NIF3, GTP cyclohydrolase II (COG0327; EC 3.5.4.16): LDO33_RS09130 (WP_131913496.1, 251 aa)
  GTP + H2O = 7,8-dihydroneopterin 3'-triphosphate + formate + H(+)
- FolB, Dihydroneopterin aldolase (COG1539; EC 4.1.2.25): LDO33_RS15075 (WP_131912600.1, 119 aa)
  7,8-dihydroneopterin = 6-hydroxymethyl-7,8-dihydropterin + glycolaldehyde
- FolK, 7,8-dihydro-6-hydroxymethylpterin-pyrophosphokinase (COG0801; EC 2.7.6.3): LDO33_RS04010 (WP_131913810.1, 168 aa), LDO33_RS07710 (WP_131912820.1, 160 aa), LDO33_RS15070 (WP_131912601.1, 184 aa)
  6-hydroxymethyl-7,8-dihydropterin + ATP = (7,8-dihydropterin-6-yl)methyl diphosphate + AMP + H(+)
- FolP, Dihydropteroate synthase (COG0294; EC 2.5.1.15): LDO33_RS13340 (WP_207907507.1, 274 aa)
  (7,8-dihydropterin-6-yl)methyl diphosphate + 4-aminobenzoate = 7,8-dihydropteroate + diphosphate
- FolC, Folylpolyglutamate synthase/Dihydrofolate synthase (COG0285; EC 6.3.2.12;EC 6.3.2.17): LDO33_RS10320 (WP_131913510.1, 419 aa)
  7,8-dihydropteroate + L-glutamate + ATP = 7,8-dihydrofolate + ADP + phosphate + H(+); (6S)-5,6,7,8-tetrahydrofolyl-(gamma-L-Glu)(n) + L-glutamate + ATP = (6S)-5,6,7,8-tetrahydrofolyl-(gamma-L-Glu)(n+1) + ADP + phosphate + H(+)
- FolA, Dihydrofolate reductase (COG0262; EC 1.5.1.3): LDO33_RS03735 (WP_207907498.1, 164 aa)
  (6S)-5,6,7,8-tetrahydrofolate + NADP(+) = 7,8-dihydrofolate + NADPH + H(+)
Not found in this genome: PhoA (COG1785)
